Organism: Ceratophyllum demersum
Source: MapMan bin assignment (PLAZA 5.0)

Genes assigned to this bin (3):
- CDE01G0333
- CDE02G4790
- CDE05G3425

MapMan bin: Photosynthesis > photophosphorylation > chlororespiration > NADH dehydrogenase-like (NDH) complex > subcomplex B > component PnsB2/NDF2
Identifier: 1.1.8.1.3.2
Parent bin: Photosynthesis > photophosphorylation > chlororespiration > NADH dehydrogenase-like (NDH) complex > subcomplex B
